One subsystem of EMBL GEMs Oceaniovalibus guishaninsula JLT2003, a genome-scale metabolic model of Oceaniovalibus guishaninsula JLT2003: 5 reactions and 7 genes.
The model file names no subsystems; reactions are grouped by the subsystem or pathway that their identifiers have in BiGG, VMH, KEGG or MetaCyc, so a group may be only a fragment of its pathway.

reaction | equation | compartment | EC | gene rule | PMID
Malate synthase | Acetyl-CoA + Glyoxylate + H2O → CoA + H+ + L-Malate | cytosol | 2.3.3.9 | WP_007425741.1 | -
Malic enzyme (NADP) | L-Malate + NADP+ → CO2 + NADPH + Pyruvate | cytosol | 1.1.1.40 | WP_007426298.1 or WP_007427772.1 | -
Inorganic diphosphatase | H2O + Diphosphate → H+ + 2 Phosphate | cytosol | 3.6.1.1 | WP_007425942.1 or WP_007426972.1 or WP_040610361.1 | -
Inorganic triphosphatase | H2O + Inorganic triphosphate → H+ + Phosphate + Diphosphate | cytosol | 3.6.1.25 | WP_007425942.1 or WP_040610361.1 | -
Phosphoenolpyruvate carboxykinase | ATP + Oxaloacetate → ADP + CO2 + Phosphoenolpyruvate | cytosol | 4.1.1.49 | WP_007426741.1 | -

Genes: WP_007425741.1, WP_007426298.1, WP_007427772.1, WP_007425942.1, WP_007426972.1, WP_040610361.1, WP_007426741.1

Subsystem: Anaplerotic Reactions